EMBL GEMs Macrococcus canis KM45013: genome-scale metabolic model of Macrococcus canis KM45013
Built automatically with CarveMe from the RefSeq genome (Machado et al. 2018, PMID 30192979).

The model has 1161 reactions, 860 metabolites and 588 genes. Metabolites by compartment: cytosol 597, extracellular space 147, periplasm 116.
The model file names no subsystems; reactions are grouped by the subsystem or pathway that their identifiers have in BiGG, VMH, KEGG or MetaCyc, so a group may be only a fragment of its pathway.

Subsystems (reactions, genes):
- Exchange and demand reactions: 151, 0
- Cofactor and Prosthetic Group Biosynthesis: 104, 97
- Glycerophospholipid metabolism: 97, 10
- Nucleotide Salvage Pathway: 87, 37
- Transport: 82, 83
- Transport, Inner Membrane: 68, 21
- Alternate Carbon Metabolism: 47, 33
- Cell Envelope Biosynthesis: 44, 24
- Transport, extracellular: 40, 43
- Transport, Outer Membrane Porin: 31, 0
- Arginine and proline metabolism: 23, 23
- Purine and Pyrimidine Biosynthesis: 22, 24
- Glycolysis / Gluconeogenesis: 22, 28
- Inorganic Ion Transport and Metabolism: 22, 3
- Methionine Metabolism: 18, 11
- Tyrosine, Tryptophan, and Phenylalanine Metabolism: 18, 12
- Oxidative Phosphorylation: 16, 18
- Valine, leucine, and isoleucine metabolism: 13, 3
- Threonine and Lysine Metabolism: 13, 15
- Nucleotides and nucleic acids: 11, 4
- Amino acids and related molecules: 11, 8
- Membrane Lipid Metabolism: 10, 11
- Cysteine Metabolism: 10, 9
- Citric Acid Cycle: 9, 13
- Pentose phosphate pathway: 9, 8
- Transport, Outer Membrane: 7, 0
- 4 hydroxyphenylacetate catabolism: 7, 2
- Pyruvate metabolism: 7, 6
- Murein Recycling: 7, 2
- Folate Metabolism: 7, 4
- Fatty Acid Metabolism: 7, 0
- Alanine and Aspartate Metabolism: 6, 5
- Carbohydrates and related molecules: 6, 5
- Reactions with no subsystem: 5, 2
- Histidine metabolism: 5, 5
- Murein Biosynthesis: 5, 5
- Butanoate metabolism: 4, 4
- Coenzymes and prosthetic groups: 4, 4
- Methylglyoxal Metabolism: 4, 3
- TCA cycle: 3, 4
- Amino Acid Metabolism: 3, 2
- Membrane bioenergetics: 3, 2
- Purine metabolism: 3, 3
- Pyrimidine metabolism: 3, 3
- Glycine and Serine Metabolism: 3, 4
- Glyoxylate Metabolism: 3, 2
- Fatty acid synthesis: 3, 2
- NAD Metabolism: 3, 3
- Nitrogen metabolism: 3, 3
- Anaplerotic Reactions: 3, 3
- Fatty Acid Degradation: 2, 1
- Glycerolipid metabolism: 2, 3
- Lipid & Cell Wall Metabolism: 2, 1
- Glycine, serine and threonine metabolism: 2, 3
- Other Amino Acid Metabolism: 2, 1
- Riboflavin metabolism: 2, 2
- Polyprenyl Metabolism: 2, 1
- Fructose and mannose metabolism: 2, 2
- Putative Transporters: 2, 1
- Glutamate metabolism: 2, 2
- Central Metabolism: 2, 2
- Biomass and maintenance functions: 2, 3
- Respiration: 2, 2
- Glycogen and sucrose metabolism: 2, 1
- Aminosugars metabolism: 1, 0
- Carbohydrate Metabolism: 1, 1
- Vitamins & Cofactor Biosynthesis: 1, 1
- Propanoate metabolism: 1, 1
- Alternate Carbon, Butanediol Metabolism: 1, 3
- Pyruvate Met: 1, 1
- Nucleotides: 1, 1
- Urea cycle/amino group metabolism: 1, 1
- ARG transport: 1, 1
- Nucleotide Metabolism: 1, 1
- Folate biosynthesis: 1, 1
- Fatty acid activation: 1, 0
- Methane metabolism: 1, 2
- Phosphate and sulfur: 1, 1
- Energy Metabolism: 1, 0
- Respiratory chain: 1, 0
- One carbon pool by folate: 1, 2
- Glyoxylate and dicarboxylate metabolism: 1, 1
- Glutathione metabolism: 1, 1
- Tyrosine metabolism: 1, 1
- Vitamins and Cofactor Biosynthesis: 1, 0
- Lipids: 1, 2
- Fatty acid elongation: 1, 2
- Channel-type facilitator: 1, 2
- ATP-driven transport: 1, 2
- Starch and sucrose metabolism: 1, 2
- Inositol phosphate metabolism: 1, 0
- Nicotinate and nicotinamide metabolism: 1, 1
- Nitrite metabolism: 1, 1
- ORN transport: 1, 3
- Sulfur metabolism: 1, 0
- Starch metabolism: 1, 1
- Raffinose Metabolism: 1, 1
- Secondary transporters: 1, 0
- Cofactor Metabolism: 1, 1
- Oxidoreduction of electron transfer metabolites: 1, 1
- Cofactor and Prosthetic Group Metabolism: 1, 2
- Glycine, serine, alanine, and threonine metabolism: 1, 1
- Thiamine metabolism: 1, 1
- Tryptophan metabolism: 1, 1
- Aminosugar metabolism: 1, 1

Biomass reaction Biomass reaction: 0.000215957 10-Formyltetrahydrofolate + 0.497466 L-Alanine + 0.000215957 S-Adenosyl-L-methionine + 0.286451 L-Arginine + 0.233442 L-Asparagine + 0.233442 L-Aspartate + 52.4155 ATP + 0.00504062 Calcium + 0.00504062 Chloride + 0.000557809 Coenzyme A + 9.68419e-05 Co2+ + 0.129292 CTP + 0.000686609 Cu2+ + 0.0886878 L-Cysteine + 0.0253397 DATP + 0.0261638 DCTP + 0.0261638 DGTP + 0.0253397 DTTP + 0.000215957 Flavin adenine dinucleotide oxidized + 0.00650293 Fe2+ + 0.00756142 Fe3+ + 0.254849 L-Glutamine + 0.254849 L-Glutamate + 0.59329 Glycine + 0.208303 GTP + 47.0666 H2O + 0.0917461 L-Histidine + 0.281354 L-Isoleucine + 0.189029 Potassium + 0.436303 L-Leucine + 0.332324 L-Lysine + 0.148832 L-Methionine + 0.00840103 Magnesium + 0.000215957 5,10-Methylenetetrahydrofolate + 0.000669178 Mn2+ + 9.68419e-05 Menaquinol 8 + 0.00177318 Nicotinamide adenine dinucleotide + 0.000432883 Nicotinamide adenine dinucleotide phosphate + 0.179414 L-Phenylalanine + 0.214074 L-Proline + 0.000215957 Pyridoxal 5'-phosphate + 0.000215957 Riboflavin + 0.208977 L-Serine + 0.004201 Sulfate + 0.000215957 5,6,7,8-Tetrahydrofolate + 0.000215957 Thiamine diphosphate + 0.245675 L-Threonine + 0.0550478 L-Tryptophan + 0.133541 L-Tyrosine + 0.0968419 Undecaprenyl-diphospho-N-acetylmuramoyl-(N-acetylglucosamine)-L-ala-D-glu-meso-2,6-diaminopimeloyl-D-ala-D-ala + 0.139553 UTP + 0.409798 L-Valine + 0.000330231 Zinc => 52.2462 ADP + 52.2462 H+ + 52.242 Phosphate + 0.749462 Diphosphate